Molybdopterin biosynthesis in Soonwooa buanensis

Class: Cofactor biosynthesis. Proteins placed by automatic annotation (unreviewed entries).

Member: molybdopterin molybdotransferase (EC 2.10.1.1). Genes: SAMN05660477_00204 (A0A1T5CNU4)
  adenylyl-molybdopterin + molybdate = Mo-molybdopterin + AMP + H(+) [RHEA:35047]
Member: GTP 3',8-cyclase (EC 4.1.99.22). Genes: moaA (SAMN05660477_00203, A0A1T5CPB9)
  GTP + AH2 + S-adenosyl-L-methionine = (8S)-3',8-cyclo-7,8-dihydroguanosine 5'-triphosphate + 5'-deoxyadenosine + L-methionine + A + H(+) [RHEA:49576]
Member: cyclic pyranopterin monophosphate synthase (EC 4.6.1.17). Genes: SAMN05660477_00205 (A0A1T5CNH8)
  (8S)-3',8-cyclo-7,8-dihydroguanosine 5'-triphosphate = cyclic pyranopterin phosphate + diphosphate [RHEA:49580]
Other members. Genes: SAMN05660477_00213 (A0A1T5CPP2)
